Purine biosynthesis in Caldibacillus thermoamylovorans SSBM

Genome GCF_003096215.1 (Bacilli); 16 of 20 orthologous groups present.

- PurF, Glutamine phosphoribosylpyrophosphate amidotransferase (COG0034; EC 2.4.2.14): CQJ30_RS03540 (WP_043988584.1, 472 aa)
  5-phospho-beta-D-ribosylamine + L-glutamate + diphosphate = 5-phospho-alpha-D-ribose 1-diphosphate + L-glutamine + H2O
- PurD, Phosphoribosylamine-glycine ligase (COG0151; EC 6.3.4.13): CQJ30_RS03520 (WP_108897520.1, 424 aa)
  5-phospho-beta-D-ribosylamine + glycine + ATP = N(1)-(5-phospho-beta-D-ribosyl)glycinamide + ADP + phosphate + H(+)
- PurN, Folate-dependent phosphoribosylglycinamide formyltransferase (COG0299; EC 2.1.2.2): CQJ30_RS03530 (WP_108897522.1, 201 aa)
  N(1)-(5-phospho-beta-D-ribosyl)glycinamide + (6R)-10-formyltetrahydrofolate = N(2)-formyl-N(1)-(5-phospho-beta-D-ribosyl)glycinamide + (6S)-5,6,7,8-tetrahydrofolate + H(+)
- PurL1, Phosphoribosylformylglycinamidine (FGAM) synthase, synthetase domain (COG0046; EC 6.3.5.3): CQJ30_RS03545 (WP_034767969.1, 738 aa)
  N(2)-formyl-N(1)-(5-phospho-beta-D-ribosyl)glycinamide + L-glutamine + ATP + H2O = 2-formamido-N(1)-(5-O-phospho-beta-D-ribosyl)acetamidine + L-glutamate + ADP + phosphate + H(+)
- PurL2, Phosphoribosylformylglycinamidine (FGAM) synthase, glutamine amidotransferase domain (COG0047; EC 6.3.5.3): CQJ30_RS03550 (WP_034767977.1, 228 aa)
  N(2)-formyl-N(1)-(5-phospho-beta-D-ribosyl)glycinamide + L-glutamine + ATP + H2O = 2-formamido-N(1)-(5-O-phospho-beta-D-ribosyl)acetamidine + L-glutamate + ADP + phosphate + H(+)
- PurS, Phosphoribosylformylglycinamidine (FGAM) synthase, PurS subunit (COG1828; EC 6.3.5.3): CQJ30_RS03555 (WP_034767979.1, 84 aa)
  N(2)-formyl-N(1)-(5-phospho-beta-D-ribosyl)glycinamide + L-glutamine + ATP + H2O = 2-formamido-N(1)-(5-O-phospho-beta-D-ribosyl)acetamidine + L-glutamate + ADP + phosphate + H(+)
- PurM, Phosphoribosylaminoimidazole (AIR) synthetase (COG0150; EC 6.3.3.1): CQJ30_RS03535 (WP_108897523.1, 347 aa)
  2-formamido-N(1)-(5-O-phospho-beta-D-ribosyl)acetamidine + ATP = 5-amino-1-(5-phospho-beta-D-ribosyl)imidazole + ADP + phosphate + H(+)
- PurK, Phosphoribosylaminoimidazole carboxylase (NCAIR synthetase) (COG0026; EC 6.3.4.18): CQJ30_RS03565 (WP_108897524.1, 375 aa)
  5-amino-1-(5-phospho-beta-D-ribosyl)imidazole + hydrogencarbonate + ATP = 5-carboxyamino-1-(5-phospho-D-ribosyl)imidazole + ADP + phosphate + 2 H(+)
- PurE, Phosphoribosylcarboxyaminoimidazole (NCAIR) mutase (COG0041; EC 5.4.99.18): CQJ30_RS03570 (WP_034767987.1, 162 aa)
  5-carboxyamino-1-(5-phospho-D-ribosyl)imidazole + H(+) = 5-amino-1-(5-phospho-D-ribosyl)imidazole-4-carboxylate
- PurC, Phosphoribosylaminoimidazole-succinocarboxamide (SAICAR) synthase (COG0152; EC 6.3.2.6): CQJ30_RS03560 (WP_041902864.1, 239 aa)
  5-amino-1-(5-phospho-D-ribosyl)imidazole-4-carboxylate + L-aspartate + ATP = (2S)-2-[5-amino-1-(5-phospho-beta-D-ribosyl)imidazole-4-carboxamido]succinate + ADP + phosphate + 2 H(+)
- PurB, Adenylosuccinate lyase (COG0015; EC 4.3.2.2): CQJ30_RS03475 (WP_108897512.1, 430 aa)
  (1) N(6)-(1,2-dicarboxyethyl)-AMP = fumarate + AMP. (2) (2S)-2-[5-amino-1-(5-phospho-beta-D-ribosyl)imidazole-4-carboxamido]succinate = 5-amino-1-(5-phospho-beta-D-ribosyl)imidazole-4-carboxamide + fumarate
- PurH, Phosphoribosylaminoimidazolecarboxamide formyltransferase (AICAR transformylase) (COG0138; EC 2.1.2.3): CQJ30_RS03525 (WP_108897521.1, 512 aa)
  (6R)-10-formyltetrahydrofolate + 5-amino-1-(5-phospho-beta-D-ribosyl)imidazole-4-carboxamide = 5-formamido-1-(5-phospho-D-ribosyl)imidazole-4-carboxamide + (6S)-5,6,7,8-tetrahydrofolate
- PurA, Adenylosuccinate synthase (COG0104; EC 6.3.4.4): CQJ30_RS19015 (WP_034773623.1, 428 aa)
  IMP + L-aspartate + GTP = N(6)-(1,2-dicarboxyethyl)-AMP + GDP + phosphate + 2 H(+)
- GuaB, IMP dehydrogenase/GMP reductase (COG0516; EC 1.1.1.205): CQJ30_RS00080 (WP_041846519.1, 488 aa), CQJ30_RS07065 (WP_082025906.1, 328 aa)
  IMP + NAD(+) + H2O = XMP + NADH + H(+)
- GuaA1, GMP synthase, glutamine amidotransferase domain (COG0518; EC 6.3.5.2): CQJ30_RS03425 (WP_108899059.1, 506 aa)
  XMP + L-glutamine + ATP + H2O = GMP + L-glutamate + AMP + diphosphate + 2 H(+)
- GuaA2, GMP synthase, PP-ATPase domain/subunit (COG0519; EC 6.3.5.2): CQJ30_RS03425 (WP_108899059.1, 506 aa)
  XMP + L-glutamine + ATP + H2O = GMP + L-glutamate + AMP + diphosphate + 2 H(+)
Not found in this genome: PurT (COG0027), PurU (COG0788), PurP (COG1759), PurO (COG3363)
